Target: Plekhb1
Organism: Mus musculus (translated from human by orthology)
Evidence: text mining, prediction, high-throughput screens or automatic expansion of pathway diagrams; not curated as such by hand
Identifier: Q9QYE9
Protein name: Pleckstrin homology domain-containing family B member 1

Text-mined or predicted regulation:
1. Transcription factors without a cited paper, each regulates transcription of Plekhb1: Cebpa, Ctcf, Esr1, Ets1, Foxa1, Foxp1, Gata3, Hnf4a, Mitf, Prdm14, Tfap2c [PAZAR, DoRothEA confidence D]; Sox2 [ARACNe-GTEx, PAZAR, DoRothEA confidence D]